Streptomyces sp. CL7
====================

Carbohydrate-active enzymes of this genome, by CAZy family (locus or protein name [GenBank protein]).
Taxonomy ID: 3096006
Lineage: cellular organisms; Bacteria; Bacillati; Actinomycetota; Actinomycetes; Kitasatosporales; Streptomycetaceae; Streptomyces; unclassified Streptomyces
Glycoside Hydrolases (GH) in 128 proteins; GlycosylTransferases (GT) in 65 proteins; Polysaccharide Lyases (PL) in 5 proteins; Carbohydrate Esterases (CE) in 19 proteins; Auxiliary Activitys (AA) in 5 proteins; Carbohydrate-Binding Modules (CBM) in 55 proteins

GH1
  SJH97_00760 [WPP27916.1]
  SJH97_29060 [WPP33138.1]
  SJH97_09130 [WPP29489.1]
  SJH97_32565 [WPP33772.1]
  SJH97_10550 [WPP29749.1]
  SJH97_12250 [WPP30061.1]
GH2
  SJH97_01310 [WPP28023.1]
  SJH97_28360 [WPP33007.1]
  SJH97_31010 [WPP34235.1]
  SJH97_26855 [WPP32727.1]
GH2+CBM42
  SJH97_01305 (fragment) [WPP28022.1]
GH3
  SJH97_00930 [WPP27948.1]
  SJH97_30545 [WPP33402.1]
  SJH97_34160 [WPP34389.1]
  SJH97_24705 [WPP32326.1]
  SJH97_26225 [WPP32609.1]
  SJH97_11675 [WPP29950.1]
GH4
  SJH97_29575 [WPP33228.1]
  SJH97_11190 [WPP29865.1]
GH5
  SJH97_32335 [WPP33731.1]
  SJH97_32750 [WPP33806.1]
GH5+CBM2
  SJH97_03435 [WPP28424.1]
GH6
  SJH97_04990 [WPP28717.1]
  SJH97_12420 [WPP30091.1]
  SJH97_28120 [WPP32961.1]
GH10
  SJH97_20050 [WPP31470.1]
GH10+CBM13
  SJH97_30755 [WPP33439.1]
GH10+CBM2
  SJH97_09610 [WPP29576.1]
GH11
  SJH97_26020 [WPP32570.1]
GH11+CBM2
  SJH97_30510 [WPP33395.1]
GH12
  SJH97_24735 [WPP32332.1]
GH12+CBM2
  SJH97_32425 [WPP33747.1]
GH13
  SJH97_23520 (TreS) [WPP32109.1]
  SJH97_07565 [WPP29190.1]
  SJH97_08995 [WPP29464.1]
  SJH97_29660 [WPP33245.1]
  SJH97_02260 [WPP28205.1]
  SJH97_27195 (TreY) [WPP32792.1]
  SJH97_02265 (TreS) [WPP28206.1]
  SJH97_17370 [WPP30979.1]
  SJH97_08990 [WPP29463.1]
  SJH97_23525 [WPP32110.1]
GH13+CBM41+CBM41+CBM48+GH13
  SJH97_08985 (PulA) [WPP29462.1]
GH15
  SJH97_06980 [WPP29077.1]
  SJH97_03380 [WPP28414.1]
  SJH97_06685 (fragment) [WPP33982.1]
GH16+CBM13
  SJH97_01700 [WPP28098.1]
GH18
  SJH97_12255 [WPP30062.1]
  SJH97_04890 [WPP28697.1]
GH20
  SJH97_11825 [WPP29979.1]
  SJH97_21060 [WPP31657.1]
  SJH97_12855 [WPP30172.1]
GH23
  SJH97_15800 [WPP34065.1]
GH25
  SJH97_27765 [WPP32897.1]
  SJH97_23635 [WPP32131.1]
  SJH97_22900 [WPP31991.1]
GH27+CBM13
  SJH97_28130 [WPP32963.1]
GH30+CBM13
  SJH97_32280 [WPP33721.1]
GH31
  SJH97_32350 (YicI) [WPP33733.1]
  SJH97_04705 [WPP28661.1]
GH35
  SJH97_10145 [WPP29676.1]
GH36
  SJH97_32210 [WPP33708.1]
GH38
  SJH97_31040 [WPP33487.1]
GH39
  SJH97_26725 [WPP32704.1]
GH42
  SJH97_03035 [WPP28347.1]
  SJH97_32285 [WPP33722.1]
  SJH97_24725 [WPP32330.1]
GH43+CBM91
  SJH97_26915 [WPP32739.1]
  SJH97_07295 [WPP29138.1]
GH46
  SJH97_08045 [WPP29281.1]
GH51
  SJH97_10150 [WPP29677.1]
GH55
  SJH97_29040 [WPP33135.1]
GH64
  SJH97_32390 [WPP33740.1]
  SJH97_31915 [WPP33655.1]
GH65
  SJH97_00270 [WPP27830.1]
  SJH97_31895 [WPP33651.1]
  SJH97_32010 [WPP33674.1]
GH67
  SJH97_26735 [WPP32706.1]
GH74+CBM2
  SJH97_28770 [WPP33083.1]
GH75
  SJH97_02910 [WPP33943.1]
GH77
  SJH97_11160 (MalQ) [WPP29859.1]
GH78
  SJH97_33105 [WPP33872.1]
GH81
  SJH97_29325 [WPP33187.1]
  SJH97_09105 [WPP29485.1]
GH84+CBM32
  SJH97_11170 [WPP29861.1]
GH87+CBM32
  SJH97_29665 [WPP33246.1]
GH92
  SJH97_26740 [WPP32707.1]
  SJH97_32770 [WPP33810.1]
GH95
  SJH97_24730 [WPP32331.1]
GH109
  SJH97_32900 [WPP33836.1]
GH114
  SJH97_08790 [WPP29425.1]
GH154
  SJH97_01795 [WPP28117.1]
GH171
  SJH97_06295 [WPP28954.1]
GH178
  SJH97_09590 [WPP29572.1]
GH184
  SJH97_22215 [WPP34141.1]
GH193
  SJH97_00755 [WPP27915.1]
GHnc
  SJH97_11480 [WPP29914.1]
  SJH97_21830 [WPP31799.1]
  SJH97_07940 [WPP29262.1]
  SJH97_22415 [WPP31906.1]
  SJH97_32525 (fragment) [WPP34252.1]
  SJH97_17335 [WPP30972.1]
  SJH97_19595 [WPP31387.1]
  SJH97_20815 [WPP31613.1]
  SJH97_06835 [WPP29050.1]
  SJH97_10050 [WPP29657.1]
  SJH97_13880 [WPP30354.1]
GHnc+CBM50
  SJH97_13625 [WPP30312.1]
  SJH97_06580 [WPP29008.1]
  SJH97_30985 [WPP33477.1]
GT1
  SJH97_01535 [WPP28068.1]
  SJH97_34170 [WPP34391.1]
  SJH97_34210 [WPP34399.1]
  SJH97_10245 [WPP29693.1]
  SJH97_27235 (MgT) [WPP32798.1]
GT2
  SJH97_21130 [WPP31670.1]
  SJH97_27645 [WPP32874.1]
  SJH97_27070 [WPP32768.1]
  SJH97_02815 [WPP28309.1]
  SJH97_16295 [WPP30781.1]
  SJH97_13070 [WPP30211.1]
  SJH97_13380 [WPP30268.1]
  SJH97_13130 [WPP34034.1]
  SJH97_13105 [WPP30218.1]
  SJH97_04860 [WPP28692.1]
  SJH97_02105 [WPP28176.1]
  SJH97_13075 [WPP30212.1]
  SJH97_26115 [WPP32587.1]
  SJH97_21150 [WPP31674.1]
  SJH97_03295 [WPP28397.1]
  SJH97_12410 [WPP30089.1]
  SJH97_27615 [WPP32868.1]
  SJH97_13080 [WPP30213.1]
  SJH97_27640 [WPP32873.1]
GT4
  SJH97_15440 (MshA) [WPP30640.1]
  SJH97_29480 [WPP34212.1]
  SJH97_11470 [WPP29912.1]
  SJH97_26820 [WPP32720.1]
  SJH97_11445 [WPP29907.1]
  SJH97_09600 [WPP29574.1]
  SJH97_02110 [WPP28177.1]
  SJH97_06695 [WPP33983.1]
  SJH97_02535 [WPP28255.1]
  SJH97_08590 [WPP29387.1]
  SJH97_31000 (GlgA) [WPP33480.1]
  SJH97_26190 [WPP32602.1]
  SJH97_14265 [WPP34052.1]
  SJH97_05325 [WPP28780.1]
  SJH97_26150 [WPP32594.1]
  SJH97_22400 [WPP31903.1]
GT9
  SJH97_27625 [WPP32870.1]
  SJH97_27635 (fragment) [WPP32872.1]
GT20
  SJH97_15160 [WPP30586.1]
GT28
  SJH97_00725 [WPP33929.1]
  SJH97_08350 (MurG) [WPP29342.1]
GT35
  SJH97_23530 [WPP32111.1]
GT39
  SJH97_13900 [WPP30358.1]
GT51
  SJH97_21880 [WPP31809.1]
  SJH97_18145 [WPP31122.1]
  SJH97_12620 [WPP30127.1]
  SJH97_16735 [WPP30861.1]
GT81
  SJH97_15155 [WPP30585.1]
GT87
  SJH97_09685 [WPP29587.1]
GT119
  SJH97_08355 (FtsW) [WPP29343.1]
  SJH97_10905 (RodA) [WPP29814.1]
  SJH97_16990 [WPP30909.1]
  SJH97_22965 [WPP32003.1]
GT121
  SJH97_11455 [WPP29909.1]
GTnc
  SJH97_29995 [WPP33309.1]
  SJH97_27630 [WPP32871.1]
  SJH97_06565 [WPP29005.1]
  SJH97_02820 [WPP28310.1]
  SJH97_13315 [WPP30255.1]
PL1
  SJH97_07280 [WPP29135.1]
  SJH97_09060 [WPP29476.1]
PL3
  SJH97_03675 [WPP28465.1]
PL12
  SJH97_26165 [WPP32597.1]
PL26
  SJH97_05385 [WPP28790.1]
CE1
  SJH97_12995 [WPP30197.1]
CE3
  SJH97_10220 [WPP29688.1]
CE3+CBM2
  SJH97_03430 [WPP28423.1]
CE4
  SJH97_00740 (fragment) [WPP27912.1]
  SJH97_27610 [WPP32867.1]
  SJH97_17495 [WPP31004.1]
  SJH97_31115 [WPP33502.1]
CE4+CBM2
  SJH97_30515 [WPP33396.1]
CE4+GT2
  SJH97_12970 [WPP30192.1]
  SJH97_05025 [WPP28724.1]
CE7
  SJH97_02970 [WPP28336.1]
  SJH97_26705 [WPP32700.1]
CE8
  SJH97_07275 [WPP29134.1]
CE9
  SJH97_15185 (NagA) [WPP30591.1]
CE12
  SJH97_07285 [WPP29136.1]
  SJH97_26825 [WPP32721.1]
CE14
  SJH97_22175 (MshB) [WPP31862.1]
  SJH97_21495 (McA) [WPP31738.1]
  SJH97_34140 (McA) [WPP34386.1]
AA10
  SJH97_01570 [WPP28075.1]
  SJH97_01980 [WPP28153.1]
  SJH97_12390 [WPP30086.1]
  SJH97_06510 [WPP28995.1]
AA10+CBM2
  SJH97_32420 [WPP33746.1]
CBM2
  SJH97_27470 [WPP32841.1]
CBM2+GH18
  SJH97_23220 [WPP32051.1]
CBM2+GH48
  SJH97_28775 [WPP33084.1]
CBM2+GH6
  SJH97_28780 [WPP33085.1]
CBM3+GHnc
  SJH97_32380 [WPP33738.1]
CBM4+GH9
  SJH97_31620 [WPP33598.1]
CBM6
  SJH97_28895 [WPP33107.1]
CBM6+CBM13
  SJH97_00685 [WPP27906.1]
CBM12
  SJH97_02060 [WPP28168.1]
CBM12+GH19
  SJH97_02685 [WPP28284.1]
CBM13
  SJH97_00680 [WPP27905.1]
  SJH97_31385 [WPP33552.1]
  SJH97_02595 [WPP28267.1]
CBM13+GH62
  SJH97_30750 [WPP33438.1]
CBM16+GH18
  SJH97_21705 [WPP31777.1]
  SJH97_24675 [WPP32320.1]
CBM25+CBM25+GH13
  SJH97_30550 [WPP33403.1]
CBM32
  SJH97_01760 [WPP28110.1]
CBM32+CBM32+GH87
  SJH97_01785 [WPP28115.1]
CBM35
  SJH97_01450 [WPP28051.1]
  SJH97_15195 [WPP30593.1]
CBM48+GH13
  SJH97_02245 (GlgX) [WPP28202.1]
  SJH97_27175 (TreZ) [WPP32788.1]
  SJH97_27200 (GlgX) [WPP32793.1]
  SJH97_23510 (GlgB) [WPP32107.1]
  SJH97_02275 (GlgB) [WPP33937.1]
  SJH97_23595 (GlgX) [WPP32124.1]
CBM50
  SJH97_30075 [WPP33323.1]
  SJH97_13630 [WPP30313.1]
CBM61+GH53
  SJH97_03030 [WPP28346.1]
CBMnc
  SJH97_19120 [WPP31301.1]
  SJH97_31635 [WPP33601.1]